A KEGG organism pathway
Organism: Enterococcus durans (Prokaryotes > Bacteria > Bacilli > Enterococcus)
Derived from the reference map by orthology, which does not show that the pathway is active here.

Reaction sequence 1:
(1) beta-D-Glucose 6-phosphate => D-Glucono-1,5-lactone 6-phosphate. beta-D-Glucose 6-phosphate + NADP+ <=> D-Glucono-1,5-lactone 6-phosphate + NADPH + H+ (R02736, EC 1.1.1.363, 1.1.1.49). Catalysed by glucose-6-phosphate 1-dehydrogenase: LIU_05285. Alternatively: beta-D-Glucose 6-phosphate + NAD+ <=> D-Glucono-1,5-lactone 6-phosphate + NADH + H+ (R10907, EC 1.1.1.363). Catalysed by glucose-6-phosphate 1-dehydrogenase: LIU_05285.
(2) D-Glucono-1,5-lactone 6-phosphate => 6-Phospho-D-gluconate. D-Glucono-1,5-lactone 6-phosphate + H2O <=> 6-Phospho-D-gluconate (R02035, EC 3.1.1.31). Catalysed by 6-phosphogluconolactonase: LIU_03990.
(3) 6-Phospho-D-gluconate => D-Ribulose 5-phosphate. 6-Phospho-D-gluconate + NADP+ <=> D-Ribulose 5-phosphate + CO2 + NADPH + H+ (R01528, EC 1.1.1.44). Catalysed by 6-phosphogluconate dehydrogenase: LIU_05970. Alternatively: 6-Phospho-D-gluconate + NAD+ <=> D-Ribulose 5-phosphate + CO2 + NADH + H+ (R10221, EC 1.1.1.343). Catalysed by 6-phosphogluconate dehydrogenase: LIU_05970.

Reaction sequence 2 (genes listed for only part of it):
(1) beta-D-Glucose 6-phosphate => D-Glucono-1,5-lactone 6-phosphate. Reaction R02736 (LIU_05285), as in step 1 of reaction sequence 1. Alternatively: Reaction R10907 (LIU_05285), as in step 1 of reaction sequence 1.
(2) D-Glucono-1,5-lactone 6-phosphate => 6-Phospho-D-gluconate. Reaction R02035 (LIU_03990), as in step 2 of reaction sequence 1.
(3) 6-Phospho-D-gluconate => D-Ribulose 5-phosphate. Reaction R01528 (LIU_05970), as in step 3 of reaction sequence 1. Alternatively: Reaction R10221 (LIU_05970), as in step 3 of reaction sequence 1.
(4) D-Ribulose 5-phosphate <=> D-Xylulose 5-phosphate (R01529, EC 5.1.3.1). Catalysed by ribulose-phosphate 3-epimerase: LIU_02235.
(5) From the product of step 3: D-Ribulose 5-phosphate <=> D-Ribose 5-phosphate. D-Ribose 5-phosphate <=> D-Ribulose 5-phosphate (R01056, EC 5.3.1.6). Catalysed by ribose 5-phosphate isomerase A: LIU_01085.
(6) D-Ribose 5-phosphate + D-Xylulose 5-phosphate <=> Sedoheptulose 7-phosphate + D-Glyceraldehyde 3-phosphate. Sedoheptulose 7-phosphate + D-Glyceraldehyde 3-phosphate <=> D-Ribose 5-phosphate + D-Xylulose 5-phosphate (R01641, EC 2.2.1.1). Catalysed by transketolase: LIU_07580.
(7) Sedoheptulose 7-phosphate + D-Glyceraldehyde 3-phosphate <=> D-Erythrose 4-phosphate + D-Fructose 6-phosphate. Reaction R08575. No gene is listed for this step.
(8) D-Erythrose 4-phosphate + D-Xylulose 5-phosphate <=> D-Fructose 6-phosphate + D-Glyceraldehyde 3-phosphate. D-Fructose 6-phosphate + D-Glyceraldehyde 3-phosphate <=> D-Erythrose 4-phosphate + D-Xylulose 5-phosphate (R01067, EC 2.2.1.1). Catalysed by transketolase: LIU_07580.
(9) D-Fructose 6-phosphate <=> alpha-D-Glucose 6-phosphate. alpha-D-Glucose 6-phosphate <=> D-Fructose 6-phosphate (R13199, EC 5.3.1.9). Catalysed by glucose-6-phosphate isomerase: pgi (LIU_10065).
(10) alpha-D-Glucose 6-phosphate <=> beta-D-Glucose 6-phosphate (R02739, EC 5.3.1.9). Catalysed by glucose-6-phosphate isomerase: pgi.

Reaction sequence 3 (genes listed for only part of it):
(1) D-Ribulose 5-phosphate + Formaldehyde <=> D-arabino-Hex-3-ulose 6-phosphate. Reaction R05338. No gene is listed for this step.
(2) D-arabino-Hex-3-ulose 6-phosphate <=> D-Fructose 6-phosphate. Reaction R05339. No gene is listed for this step.
(3) D-Fructose 6-phosphate => D-Fructose 1,6-bisphosphate. ATP + D-Fructose 6-phosphate <=> ADP + D-Fructose 1,6-bisphosphate (R00756, EC 2.7.1.11). Catalysed by 6-phosphofructokinase 1: LIU_05945.
(4) D-Fructose 1,6-bisphosphate <=> D-Glyceraldehyde 3-phosphate. D-Fructose 1,6-bisphosphate <=> Glycerone phosphate + D-Glyceraldehyde 3-phosphate (R01068, EC 4.1.2.13). Catalysed by fructose-bisphosphate aldolase, class II: LIU_01035, LIU_01040, LIU_11685, LIU_11785.

Further reactions:
- 2-Dehydro-3-deoxy-6-phospho-D-gluconate <=> D-Glyceraldehyde 3-phosphate + Pyruvate (R05605, EC 4.1.2.14). Catalysed by 2-dehydro-3-deoxyphosphogluconate aldolase / (4S)-4-hydroxy-2-oxoglutarate aldolase: LIU_00215, LIU_02705, LIU_13710.
- D-Ribose 5-phosphate <=> 5-Phospho-alpha-D-ribose 1-diphosphate. ATP + D-Ribose 5-phosphate <=> AMP + 5-Phospho-alpha-D-ribose 1-diphosphate (R01049, EC 2.7.6.1). Catalysed by ribose-phosphate pyrophosphokinase: LIU_02155, LIU_03975.
- 2-Dehydro-3-deoxy-D-gluconate => 2-Dehydro-3-deoxy-6-phospho-D-gluconate. ATP + 2-Dehydro-3-deoxy-D-gluconate <=> ADP + 2-Dehydro-3-deoxy-6-phospho-D-gluconate (R01541, EC 2.7.1.45). Catalysed by 2-dehydro-3-deoxygluconokinase: LIU_00210, LIU_02710, LIU_04535.
- D-Fructose 1,6-bisphosphate => D-Fructose 6-phosphate. D-Fructose 1,6-bisphosphate + H2O <=> D-Fructose 6-phosphate + Orthophosphate (R00762, EC 3.1.3.11). Catalysed by fructose-1,6-bisphosphatase III: LIU_11320.
- alpha-D-Glucose 6-phosphate <=> beta-D-Fructose 6-phosphate (R02740, EC 5.3.1.9). Catalysed by glucose-6-phosphate isomerase: pgi.
- D-Gluconic acid => 6-Phospho-D-gluconate. ATP + D-Gluconic acid <=> ADP + 6-Phospho-D-gluconate (R01737, EC 2.7.1.12). Catalysed by gluconokinase: LIU_01600.
- D-Ribose <=> D-Ribose 5-phosphate. ATP + D-Ribose <=> ADP + D-Ribose 5-phosphate (R01051, EC 2.7.1.15). Catalysed by ribokinase: LIU_04040.
- alpha-D-Ribose 1-phosphate <=> D-Ribose 5-phosphate (R01057, EC 5.4.2.2, 5.4.2.7). Catalysed by phosphoglucomutase: LIU_10730; phosphopentomutase: LIU_01110.
- beta-D-Glucose <=> D-Glucono-1,5-lactone. beta-D-Glucose + NAD+ <=> D-Glucono-1,5-lactone + NADH + H+ (R01520, EC 1.1.1.47). Catalysed by glucose 1-dehydrogenase: LIU_09725.
- beta-D-Glucose <=> D-Glucono-1,5-lactone. beta-D-Glucose + NADP+ <=> D-Glucono-1,5-lactone + NADPH + H+ (R01521, EC 1.1.1.47). Catalysed by glucose 1-dehydrogenase: LIU_09725.
- 2-Deoxy-D-ribose 1-phosphate <=> 2-Deoxy-D-ribose 5-phosphate (R02749, EC 5.4.2.7). Catalysed by phosphopentomutase: LIU_01110.
- 2-Deoxy-D-ribose 5-phosphate <=> D-Glyceraldehyde 3-phosphate. 2-Deoxy-D-ribose 5-phosphate <=> D-Glyceraldehyde 3-phosphate + Acetaldehyde (R01066, EC 4.1.2.4). Catalysed by deoxyribose-phosphate aldolase: LIU_01140.
- Deoxyribose <=> 2-Deoxy-D-ribose 5-phosphate. 2-Deoxy-D-ribose 5-phosphate + ADP <=> Deoxyribose + ATP (R02750, EC 2.7.1.15). Catalysed by ribokinase: LIU_04040.

Compounds on the reference map, across all species:
Pyruvate; D-Glucose; D-Fructose 6-phosphate; D-Ribose 5-phosphate; D-Glyceraldehyde 3-phosphate; 5-Phospho-alpha-D-ribose 1-diphosphate; D-Ribose; 3-Phospho-D-glycerate; D-Glucono-1,5-lactone; D-Ribulose 5-phosphate; 2-Dehydro-3-deoxy-D-gluconate; beta-D-Glucose; D-Xylulose 5-phosphate; D-Gluconic acid; D-Glycerate; D-Erythrose 4-phosphate; 6-Phospho-D-gluconate; D-Fructose 1,6-bisphosphate; D-Glyceraldehyde; alpha-D-Ribose 1-phosphate; 2-Phospho-D-glycerate; alpha-D-Glucose 6-phosphate; 2-Deoxy-D-ribose 1-phosphate; 2-Deoxy-D-ribose 5-phosphate; D-Ribose 1,5-bisphosphate; beta-D-Glucose 6-phosphate; D-Ribulose 1,5-bisphosphate; 6-Phospho-2-dehydro-D-gluconate; D-Glucono-1,5-lactone 6-phosphate; Deoxyribose; Sedoheptulose; 2-Amino-2-deoxy-D-gluconate; 2-Dehydro-3-deoxy-6-phospho-D-gluconate; Sedoheptulose 7-phosphate; D-arabino-Hex-3-ulose 6-phosphate; 2-Keto-D-gluconic acid; D-Glucosaminate-6-phosphate

Name of this pathway: Pentose phosphate pathway - Enterococcus durans
KEGG pathway edu00030
Class: Metabolism > Carbohydrate metabolism

The pentose phosphate pathway is a process of glucose turnover that produces NADPH as reducing equivalents and pentoses as essential parts of nucleotides. There are two different phases in the pathway. One is irreversible oxidative phase in which glucose-6P is converted to ribulose-5P by oxidative decarboxylation, and NADPH is generated. The other is reversible non-oxidative phase in which phosphorylated sugars are interconverted to generate xylulose-5P, ribulose-5P, and ribose-5P. Phosphoribosyl pyrophosphate (PRPP) formed from ribose-5P is an activated compound used in the biosynthesis of histidine and purine/pyrimidine nucleotides. This pathway map also shows the Entner-Doudoroff pathway where 6-P-gluconate is dehydrated and then cleaved into pyruvate and glyceraldehyde-3P.

Modules complete in this genome:
- PRPP biosynthesis, ribose-5P => PRPP (M00005)
- Pentose phosphate pathway, oxidative phase, glucose-6P => ribulose-5P (M00006)

Related pathways:
- Glycolysis / Gluconeogenesis; Pentose and glucuronate interconversions; Galactose metabolism; Purine metabolism; Pyrimidine metabolism; Glyoxylate and dicarboxylate metabolism; Vitamin B6 metabolism
